Proteasomal Pup-dependent pathway in Bifidobacterium mellis

Class: Protein degradation. Proteins placed by automatic annotation (unreviewed entries).

Other members. Genes: JF70_10600 (A0A0F4KUN3)
